A KEGG organism pathway
Organism: Spirosoma rhododendri (Prokaryotes > Bacteria > Bacteroidota > Spirosoma)
The steps and any description are KEGG's general ones. This genome's genes are matched to them by orthology.

Reaction sequence 1 (genes listed for only part of it)
Step 1: Acetyl-CoA + Oxaloacetate <=> Citrate. Citrate + CoA <=> Acetyl-CoA + H2O + Oxaloacetate (R00351, EC 2.3.3.1). Catalysed by citrate synthase: HH216_03735.
Step 2: Citrate <=> cis-Aconitate. Citrate <=> cis-Aconitate + H2O (R01325, EC 4.2.1.3). Catalysed by aconitate hydratase A / 2-methylisocitrate dehydratase: HH216_12390.
Step 3: cis-Aconitate <=> Isocitrate. Isocitrate <=> cis-Aconitate + H2O (R01900, EC 4.2.1.3). Catalysed by aconitate hydratase A / 2-methylisocitrate dehydratase: HH216_12390.
Step 4: Isocitrate => Glyoxylate. Reaction R00479. No gene is listed for this step.
Step 5: Acetyl-CoA + Glyoxylate => (S)-Malate. Reaction R00472 or R00473 then R10612. No gene is listed for this step.
Step 6: (S)-Malate <=> Oxaloacetate. (S)-Malate + NAD+ <=> Oxaloacetate + NADH + H+ (R00342, EC 1.1.1.37). Catalysed by malate dehydrogenase: mdh (HH216_10080).

Reaction sequence 2
Step 1: Propanoyl-CoA => (S)-Methylmalonyl-CoA. ATP + Propanoyl-CoA + HCO3- <=> ADP + Orthophosphate + (S)-Methylmalonyl-CoA (R01859, EC 6.4.1.3). Catalysed by propionyl-CoA carboxylase beta subunit: HH216_19720.
Step 2: (S)-Methylmalonyl-CoA => (R)-Methylmalonyl-CoA. (R)-Methylmalonyl-CoA <=> (S)-Methylmalonyl-CoA (R02765, EC 5.1.99.1). Catalysed by methylmalonyl-CoA/ethylmalonyl-CoA epimerase: mce (HH216_01150).
Step 3: (R)-Methylmalonyl-CoA <=> Succinyl-CoA (R00833, EC 5.4.99.2). Catalysed by methylmalonyl-CoA mutase: scpA (HH216_02725), HH216_02735.

Further reactions
Acetyl-CoA => Acetoacetyl-CoA. 2 Acetyl-CoA <=> CoA + Acetoacetyl-CoA (R00238, EC 2.3.1.9). Catalysed by acetyl-CoA C-acetyltransferase: HH216_07350, HH216_13785.
(2S)-Ethylmalonyl-CoA <=> (2R)-Ethylmalonyl-CoA (R09979, EC 5.1.99.1). Catalysed by methylmalonyl-CoA/ethylmalonyl-CoA epimerase: mce.
Hydrogen peroxide => Oxygen. 2 Hydrogen peroxide <=> Oxygen + 2 H2O (R00009, EC 1.11.1.6). Catalysed by catalase: HH216_00765, HH216_10150, HH216_24985.
Glycine => L-Serine. 5,10-Methylenetetrahydrofolate + Glycine + H2O <=> Tetrahydrofolate + L-Serine (R00945, EC 2.1.2.1). Catalysed by glycine hydroxymethyltransferase: HH216_07810.
Hydroxypyruvate => D-Glycerate. D-Glycerate + NAD+ <=> Hydroxypyruvate + NADH + H+ (R01388, EC 1.1.1.29). Catalysed by glycerate dehydrogenase: HH216_09235.
Glycine => Ammonia. Glycine + Tetrahydrofolate + NAD+ <=> 5,10-Methylenetetrahydrofolate + Ammonia + CO2 + NADH + H+ (R01221, EC 1.4.1.27). Catalysed by glycine cleavage system P protein (glycine dehydrogenase): gcvP (HH216_09790); dihydrolipoyl dehydrogenase: lpdA (HH216_04520), lpdA (HH216_10720); glycine cleavage system T protein (aminomethyltransferase): gcvT (HH216_08515); glycine cleavage system H protein: gcvH (HH216_02020).
Glycolate <=> Glyoxylate. Glycolate + NAD+ <=> Glyoxylate + NADH + H+ (R00717, EC 1.1.1.29). Catalysed by glycerate dehydrogenase: HH216_09235.
L-Glutamate => L-Glutamine. ATP + L-Glutamate + Ammonia <=> ADP + Orthophosphate + L-Glutamine (R00253, EC 6.3.1.2). Catalysed by glutamine synthetase: HH216_20790, HH216_22730.
Hydroxypyruvate <=> 2-Hydroxy-3-oxopropanoate (R01394, EC 5.3.1.22). Catalysed by hydroxypyruvate isomerase: HH216_01210, HH216_04340.
D-Glycerate => 2-Phospho-D-glycerate. D-Glycerate + ATP <=> 2-Phospho-D-glycerate + ADP (R08572, EC 2.7.1.165). Catalysed by glycerate 2-kinase: HH216_00925.
Acetate => Acetyl-CoA. ATP + Acetate + CoA <=> AMP + Diphosphate + Acetyl-CoA (R00235, EC 6.2.1.1). Catalysed by acetyl-CoA synthetase: acs (HH216_15245).
4-Hydroxy-2-oxoglutarate <=> Pyruvate + Glyoxylate (R00470, EC 4.1.3.42). Catalysed by 2-dehydro-3-deoxyphosphogluconate aldolase / (4S)-4-hydroxy-2-oxoglutarate aldolase: HH216_10390.
N-Formylderivatives => Formate. 10-Formyltetrahydrofolate + H2O <=> Formate + Tetrahydrofolate (R00944, EC 3.5.1.10). Catalysed by formyltetrahydrofolate deformylase: purU (HH216_06700).

Name of this pathway: Glyoxylate and dicarboxylate metabolism - Spirosoma rhododendri
KEGG pathway srho00630
Class: Metabolism > Carbohydrate metabolism

Modules complete in this genome
Glycine cleavage system (M00621)
